AMP biosynthesis via salvage pathway in Butyrivibrio fibrisolvens DSM 3071

Class: Purine metabolism. Proteins placed by automatic annotation (unreviewed entries).

Sub-pathway: AMP from ADP
Step 1 of 1: adenylate kinase (EC 2.7.4.3). Genes: adk (SAMN02745229_02603, A0A1M5ZSN0)
  AMP + ATP = 2 ADP [RHEA:12973]

Sub-pathway: AMP from adenine
Step 1 of 1: adenine phosphoribosyltransferase (EC 2.4.2.7). Genes: apt (SAMN02745229_01758, A0A1M5YV89)
  AMP + diphosphate = 5-phospho-alpha-D-ribose 1-diphosphate + adenine [RHEA:16609]
